MapMan bin: Nutrient uptake > nitrogen assimilation > systemic nitrogen signalling
Species: Calamus simplicifolius
Database: MapMan bin assignment (PLAZA 5.0)
Identifier: 25.1.1
Parent bin: Nutrient uptake > nitrogen assimilation
Child terms with annotated genes: Nutrient uptake > nitrogen assimilation > systemic nitrogen signalling > signalling polypeptide (CEP) (4); Nutrient uptake > nitrogen assimilation > systemic nitrogen signalling > CEP-receptor kinase (CEPR) (4)

Nutrient uptake > nitrogen assimilation > systemic nitrogen signalling > signalling polypeptide (CEP) (4):
CALSI_Maker00002131, CALSI_Maker00004302, CALSI_Maker00036396, CALSI_Maker00046951

Nutrient uptake > nitrogen assimilation > systemic nitrogen signalling > CEP-receptor kinase (CEPR) (4):
CALSI_Maker00010773 CALSI_Maker00039360 CALSI_Maker00017571 CALSI_Maker00019365
